Organism: Danio rerio

Receptors in cell-cell communication lists:
tlr2: listed by ConnectomeDB2025; inferred from the human pair; PMID 18195069

Ligand: rnasel4